Type IVB secretion/DNA transfer system in Dietzia timorensis ID05-A0528

Genome GCF_001659785.1 (Actinomycetota); 1 of 7 orthologous groups present.

- DotG, Type IVB secretion/DNA transfer system protein DotG/IcmE, contains pentapeptide repeats (COG1357): BJL86_RS12215 (WP_067472860.1, 220 aa), BJL86_RS16705 (WP_067478322.1, 393 aa)
Not found in this genome: DotC (COG6034), DotD (COG6035), DotE (COG6036), DotF (COG6037), DotH (COG6038), DotN (COG6039)
